Organism: Vanilla planifolia. Proteins placed by automatic annotation (unreviewed entries).

Sub-pathway: succinate from succinyl-CoA (ligase route)
Step 1 of 1: succinate--CoA ligase (ADP-forming) (EC 6.2.1.5). Genes: HPP92_008549 (A0A835RAM9)
  succinate + ATP + CoA = succinyl-CoA + ADP + phosphate [RHEA:17661]

Sub-pathway: fumarate from succinate (eukaryal route)
Step 1 of 1: succinate dehydrogenase (EC 1.3.5.1). Genes: HPP92_017680 (A0A835Q4E5), HPP92_017748 (A0A835Q7I3), HPP92_016812 (A0A835QLW2), HPP92_007222 (A0A835V9V5)
  a quinone + succinate = fumarate + a quinol [RHEA:40523]

Pathway: tricarboxylic acid cycle (carbohydrate metabolism) in Vanilla planifolia.
